# Vesicle trafficking > post-Golgi trafficking > clathrin coated vesicle (CCV) machinery > AP-2 cargo adaptor complex > large subunit beta (AP1/2B)

Organism: Saccharum spontaneum
Source: MapMan bin assignment (PLAZA 5.0)

Genes assigned to this bin (4):
- Sspon.01G0010070-1A
- Sspon.01G0010070-2B
- Sspon.01G0010070-3C
- Sspon.01G0010070-4D

Identifier: 22.3.1.3.2
Parent bin: Vesicle trafficking > post-Golgi trafficking > clathrin coated vesicle (CCV) machinery > AP-2 cargo adaptor complex
